Regulon: RrC3623_p1 targets
Species: Raphanus raphanistrum
Database: PlantRegMap
Method: promoter scan with the factor's binding motif, no further support

Genes with the motif in their promoter (1881):
RrC17143_p1, RrC377_p6, RrC5393_p1, RrC9489_p1, RrC1493_p1, RrC346_p2, RrC5127_p3, RrC1231_p3, RrC470_p5, RrC6922_p1, RrC4042_p1, RrC141_p8, RrC13824_p1, RrC1482_p3, RrC9042_p1, RrC9853_p2, RrC7018_p1, RrC1279_p1, RrC19651_p1, RrC16882_p1, RrC2479_p1, RrC6982_p4, RrC905_p6, RrC14130_p1, RrC4118_p3,
RrC2498_p5, RrC4772_p2, RrC2931_p1, RrC1248_p1, RrC2625_p3, RrC9301_p1, RrC18160_p1, RrC14070_p1, RrC651_p4, RrC2392_p3, RrC6560_p1, RrC229_p10, RrC2944_p3, RrC22672_p1, RrC1704_p2, RrC1259_p1, RrC5155_p1, RrC740_p2, RrC14725_p1, RrC403_p1, RrC8774_p1, RrC774_p3, RrC1359_p4, RrC1315_p4, RrC1254_p2,
RrC43_p7, RrC8808_p2, RrC5401_p1, RrC7308_p1, RrC1090_p4, RrC7320_p1, RrC12812_p2, RrC9710_p2, RrC1745_p5, RrC1426_p4, RrC27687_p1, RrC3545_p3, RrC3776_p1, RrC8006_p1, RrC349_p5, RrC6199_p2, RrC4121_p2, RrC6148_p1, RrC13881_p1, RrC5208_p2, RrC569_p2, RrC308_p6, RrC6215_p4, RrC12438_p1, RrC375_p4,
RrC2881_p3, RrC1299_p4, RrC3499_p2, RrC12199_p2, RrC4304_p1, RrC435_p3, RrC66_p2, RrC11199_p2, RrC9520_p1, RrC7208_p2, RrC8867_p3, RrC6314_p1, RrC2313_p4, RrC2818_p4, RrC14600_p1, RrC1155_p2, RrC1359_p3, RrC19483_p1, RrC1067_p4, RrC12856_p1, RrC10075_p2, RrC1361_p1, RrC11289_p1, RrC3024_p1, RrC2831_p4,
RrC10042_p1, RrC5684_p1, RrC2895_p1, RrC3449_p3, RrC19484_p1, RrC8545_p2, RrC795_p4, RrC351_p5, RrC1655_p3, RrC828_p5, RrC119_p4, RrC4365_p3, RrC12394_p1, RrC14759_p1, RrC5971_p1, RrC272_p4, RrC5447_p2, RrC18642_p1, RrC7293_p3, RrC2780_p3, RrC6755_p1, RrC22450_p2, RrC4861_p2, RrC48_p11, RrC1607_p3,
RrC10654_p1, RrC11322_p1, RrC2900_p2, RrC9529_p1, RrC7314_p1, RrC2013_p1, RrC1101_p1, RrC15320_p1, RrC27718_p1, RrC1219_p2, RrC3368_p2, RrC4625_p1, RrC269_p4, RrC10012_p1, RrC23715_p1, RrC22337_p1, RrC169_p7, RrC2761_p1, RrC203_p2, RrC148_p9, RrC21718_p1, RrC2254_p2, RrC8662_p4, RrC12817_p1, RrC321_p5,
RrC7734_p1, RrC1487_p2, RrC4938_p1, RrC24881_p1, RrC30847_p1, RrC4542_p1, RrC2660_p1, RrC17571_p1, RrC4587_p3, RrC1811_p5, RrC11195_p1, RrC23075_p1, RrC4242_p2, RrC176_p2, RrC3312_p1, RrC1891_p5, RrC5611_p2, RrC17826_p1, RrC5876_p3, RrC4968_p2, RrC5362_p2, RrC301_p2, RrC183_p1, RrC27943_p1, RrC2319_p2,
RrC1301_p4, RrC8088_p2, RrC10307_p1, RrC799_p7, RrC3082_p4, RrC9907_p1, RrC7879_p2, RrC4741_p1, RrC727_p4, RrC6027_p1, RrC1697_p3, RrC6457_p1, RrC1382_p3, RrC7224_p1, RrC3009_p1, RrC43812_p1, RrC6272_p2, RrC293_p3, RrC4496_p1, RrC22108_p1, RrC3457_p1, RrC8_p5, RrC5572_p2, RrC1014_p3, RrC78_p1,
RrC382_p8, RrC3424_p1, RrC17726_p2, RrC730_p2, RrC7578_p2, RrC12186_p1, RrC7570_p1, RrC4733_p1, RrC7053_p1, RrC45135_p1, RrC8930_p1, RrC467_p4, RrC4339_p3, RrC3_p12, RrC721_p1, RrC3018_p1, RrC2635_p4, RrC10178_p1, RrC359_p7, RrC1446_p2, RrC3895_p1, RrC19620_p1, RrC674_p5, RrC19570_p1, RrC14120_p1,
RrC6286_p3, RrC1935_p2, RrC58259_p1, RrC29277_p1, RrC1982_p1, RrC6701_p1, RrC1665_p2, RrC706_p4, RrC1305_p1, RrC411_p7, RrC206_p11, RrC7671_p1, RrC430_p2, RrC28399_p1, RrC812_p6, RrC1540_p1, RrC8541_p1, RrC9346_p1, RrC16287_p1, RrC4871_p2, RrC1154_p1, RrC10373_p2, RrC777_p8, RrC2197_p1, RrC6213_p3,
RrC1583_p1, RrC10971_p2, RrC2517_p4, RrC11952_p1, RrC13247_p1, RrC25297_p1, RrC32190_p2, RrC2624_p3, RrC5885_p1, RrC3557_p2, RrC2116_p4, RrC115_p10, RrC4233_p1, RrC7634_p1, RrC4113_p2, RrC272_p7, RrC1461_p2, RrC5585_p2, RrC7715_p1, RrC1602_p2, RrC2724_p1, RrC9808_p1, RrC13651_p2, RrC10260_p2, RrC14961_p1,
RrC632_p2, RrC30993_p1, RrC9156_p1, RrC706_p3, RrC12983_p1, RrC23852_p1, RrC735_p2, RrC7330_p2, RrC23491_p1, RrC11373_p2, RrC31866_p1, RrC5602_p2, RrC1758_p5, RrC12888_p1, RrC25544_p1, RrC2113_p3, RrC8153_p1, RrC3794_p1, RrC34943_p1, RrC1376_p3, RrC20441_p2, RrC5776_p1, RrC546_p2, RrC658_p2, RrC5511_p2,
RrC16749_p1, RrC3664_p1, RrC1771_p3, RrC1807_p3, RrC550_p4, RrC5432_p5, RrC1102_p2, RrC4198_p1, RrC1963_p4, RrC433_p1, RrC3035_p2, RrC4195_p1, RrC10220_p1, RrC21045_p2, RrC11023_p2, RrC605_p3, RrC21301_p2, RrC9967_p2, RrC6677_p2, RrC125_p3, RrC732_p4, RrC2533_p3, RrC3857_p1, RrC5149_p1, RrC2166_p3,
RrC24874_p1, RrC18999_p1, RrC12089_p2, RrC4997_p1, RrC22198_p1, RrC38_p6, RrC1971_p3, RrC12130_p1, RrC18784_p1, RrC2140_p2, RrC2822_p4, RrC14262_p1, RrC6779_p1, RrC9927_p1, RrC5747_p1, RrC3703_p3, RrC255_p4, RrC2161_p2, RrC5233_p1, RrC3711_p1, RrC959_p8, RrC58_p11, RrC740_p3, RrC10975_p1, RrC16_p7,
RrC234_p11, RrC8631_p1, RrC4121_p1, RrC14814_p1, RrC18583_p1, RrC534_p4, RrC21411_p1, RrC2010_p6, RrC613_p1, RrC1112_p2, RrC31920_p1, RrC3262_p3, RrC7564_p2, RrC6782_p1, RrC1910_p3, RrC13212_p2, RrC12140_p1, RrC5652_p1, RrC2160_p2, RrC12691_p2, RrC563_p5, RrC764_p3, RrC3870_p5, RrC752_p1, RrC2899_p4,
RrC1351_p1, RrC964_p3, RrC2392_p1, RrC2592_p1, RrC24602_p1, RrC2660_p4, RrC11181_p2, RrC160_p4, RrC1635_p1, RrC8190_p2, RrC1782_p2, RrC6694_p4, RrC614_p7, RrC483_p2, RrC17801_p1, RrC3058_p6, RrC4675_p2, RrC6775_p3, RrC15342_p1, RrC2990_p3, RrC1952_p1, RrC15229_p1, RrC582_p1, RrC2300_p5, RrC9641_p2,
RrC140_p3, RrC12144_p2, RrC6701_p2, RrC686_p10, RrC394_p8, RrC55_p15, RrC11565_p1, RrC1815_p1, RrC6025_p1, RrC1767_p3, RrC1756_p2, RrC15701_p1, RrC675_p6, RrC379_p1, RrC80_p13, RrC12510_p2, RrC30774_p1, RrC2397_p6, RrC13920_p1, RrC7931_p1, RrC568_p3, RrC929_p1, RrC1796_p1, RrC4037_p2, RrC3017_p4,
RrC533_p2, RrC3852_p1, RrC8786_p3, RrC675_p7, RrC376_p2, RrC8242_p1, RrC917_p3, RrC8582_p1, RrC25447_p2, RrC155_p3, RrC3910_p1, RrC10507_p1, RrC5475_p3, RrC942_p2, RrC1811_p1, RrC16637_p1, RrC1301_p1, RrC922_p2, RrC148_p1, RrC138_p2, RrC20168_p1, RrC13500_p2, RrC93_p3, RrC9194_p2, RrC5998_p2,
RrC1676_p1, RrC605_p6, RrC23833_p2, RrC812_p2, RrC11272_p1, RrC18607_p1, RrC21879_p1, RrC9499_p1, RrC515_p3, RrC3281_p4, RrC16452_p1, RrC14049_p1, RrC1350_p3, RrC11386_p2, RrC21017_p1, RrC12379_p1, RrC21350_p1, RrC19176_p1, RrC5104_p1, RrC5423_p3, RrC14886_p1, RrC6870_p2, RrC487_p3, RrC1854_p3, RrC11666_p1,
RrC7466_p2, RrC7353_p1, RrC1628_p3, RrC5357_p2, RrC1400_p1, RrC6984_p1, RrC9113_p1, RrC19775_p1, RrC14727_p1, RrC1939_p2, RrC1013_p7, RrC2312_p4, RrC1602_p5, RrC8422_p1, RrC3246_p1, RrC2459_p2, RrC1404_p2, RrC5807_p1, RrC5434_p1, RrC21745_p1, RrC1414_p4, RrC791_p1, RrC9701_p1, RrC12271_p1, RrC4008_p1,
RrC16347_p1, RrC4928_p1, RrC1303_p2, RrC8490_p1, RrC4186_p2, RrC3759_p2, RrC990_p6, RrC9070_p1, RrC42488_p1, RrC2745_p2, RrC2539_p3, RrC3513_p2, RrC9365_p1, RrC15649_p1, RrC6557_p4, RrC2494_p1, RrC9220_p2, RrC778_p7, RrC2512_p1, RrC6684_p2, RrC3919_p3, RrC5700_p1, RrC16902_p1, RrC6027_p3, RrC794_p3,
RrC4176_p1, RrC17749_p2, RrC6690_p1, RrC4004_p1, RrC102_p8, RrC3674_p2, RrC147_p9, RrC1518_p7, RrC1141_p2, RrC16612_p1, RrC6370_p1, RrC1201_p5, RrC14_p1, RrC448_p3, RrC48541_p1, RrC908_p9, RrC86_p14, RrC1484_p3, RrC5352_p1, RrC578_p2, RrC4554_p2, RrC26962_p1, RrC7051_p2, RrC2098_p2, RrC11978_p1,
RrC199_p15, RrC3162_p1, RrC1142_p2, RrC1782_p5, RrC21660_p1, RrC8615_p1, RrC9773_p1, RrC16124_p1, RrC9411_p1, RrC3391_p1, RrC3333_p1, RrC5082_p3, RrC157_p9, RrC832_p8, RrC1762_p1, RrC6975_p1, RrC14316_p1, RrC1823_p2, RrC53_p10, RrC18288_p1, RrC8368_p2, RrC3105_p1, RrC2107_p8, RrC10925_p1, RrC9127_p1,
RrC1373_p2, RrC1496_p5, RrC1416_p3, RrC5164_p1, RrC306_p1, RrC183_p8, RrC622_p4, RrC3488_p3, RrC6215_p3, RrC1679_p3, RrC763_p5, RrC330_p2, RrC160_p2, RrC26529_p1, RrC3690_p2, RrC1558_p2, RrC2344_p2, RrC5651_p3, RrC2615_p1, RrC9028_p2, RrC21424_p1, RrC551_p1, RrC1303_p6, RrC585_p1, RrC13894_p1,
RrC7976_p1, RrC590_p2, RrC1205_p3, RrC4585_p2, RrC3777_p2, RrC177_p2, RrC3428_p3, RrC426_p4, RrC13499_p1, RrC1303_p4, RrC892_p7, RrC2863_p1, RrC1591_p2, RrC535_p4, RrC7508_p1, RrC24368_p1, RrC2960_p1, RrC8165_p2, RrC7898_p3, RrC522_p6, RrC1182_p2, RrC11768_p1, RrC24298_p1, RrC2750_p1, RrC2357_p1,
RrC5734_p3, RrC645_p6, RrC6170_p3, RrC2848_p1, RrC5739_p1, RrC3094_p2, RrC4125_p1, RrC2318_p7, RrC4330_p1, RrC3836_p1, RrC15394_p1, RrC15748_p2, RrC2026_p2, RrC28708_p1, RrC1361_p2, RrC23446_p2, RrC992_p4, RrC1697_p5, RrC15_p17, RrC44_p6, RrC8172_p1, RrC1473_p4, RrC430_p9, RrC6257_p2, RrC1548_p6,
RrC4935_p2, RrC18291_p1, RrC1440_p1, RrC2318_p3, RrC34131_p1, RrC6672_p1, RrC76_p10, RrC578_p7, RrC3138_p3, RrC4964_p3, RrC7724_p1, RrC14626_p1, RrC5839_p1, RrC4712_p1, RrC7073_p2, RrC703_p1, RrC434_p2, RrC1990_p3, RrC5595_p1, RrC97_p2, RrC947_p6, RrC35568_p1, RrC2046_p4, RrC11329_p1, RrC1652_p2,
RrC4503_p2, RrC736_p3, RrC1656_p1, RrC8232_p2, RrC22192_p1, RrC8529_p2, RrC5323_p1, RrC1161_p3, RrC12632_p1, RrC3936_p3, RrC963_p2, RrC12673_p1, RrC156_p3, RrC1755_p5, RrC4742_p4, RrC1724_p6, RrC2394_p1, RrC16093_p1, RrC19111_p1, RrC2355_p3, RrC8440_p2, RrC2746_p2, RrC5865_p3, RrC4479_p3, RrC7787_p1,
RrC3747_p3, RrC10817_p2, RrC11778_p2, RrC20937_p1, RrC4799_p3, RrC11828_p1, RrC5329_p1, RrC3850_p2, RrC6464_p1, RrC2888_p1, RrC5386_p1, RrC3316_p3, RrC5752_p3, RrC12645_p2, RrC2817_p1, RrC3072_p1, RrC25544_p2, RrC1085_p1, RrC15034_p1, RrC10031_p1, RrC2473_p3, RrC597_p4, RrC1253_p6, RrC695_p4, RrC7493_p1,
RrC4241_p1, RrC936_p3, RrC29960_p1, RrC15136_p2, RrC8915_p2, RrC12_p9, RrC2763_p2, RrC3991_p5, RrC13536_p1, RrC3037_p2, RrC295_p4, RrC12138_p1, RrC12605_p1, RrC13220_p1, RrC550_p3, RrC28167_p1, RrC752_p4, RrC375_p2, RrC2776_p1, RrC5625_p1, RrC241_p6, RrC14922_p1, RrC1111_p7, RrC19206_p2, RrC707_p2,
RrC2313_p3, RrC6956_p2, RrC20390_p1, RrC7817_p2, RrC6861_p4, RrC17009_p1, RrC13852_p2, RrC429_p6, RrC29208_p1, RrC255_p7, RrC1307_p5, RrC15618_p1, RrC5373_p1, RrC18469_p1, RrC21674_p1, RrC14016_p1, RrC1708_p2, RrC7030_p3, RrC2775_p1, RrC9879_p1, RrC1566_p2, RrC102_p5, RrC6246_p2, RrC23831_p1, RrC780_p3,
RrC82_p3, RrC19069_p1, RrC1890_p4, RrC2333_p5, RrC15676_p1, RrC18166_p1, RrC2932_p2, RrC424_p1, RrC54385_p1, RrC386_p6, RrC8535_p1, RrC7061_p1, RrC616_p4, RrC1487_p1, RrC19300_p1, RrC10101_p1, RrC16801_p1, RrC4955_p3, RrC10896_p3, RrC1651_p5, RrC2157_p3, RrC8131_p3, RrC169_p13, RrC1418_p4, RrC20418_p1,
RrC8167_p1, RrC9194_p1, RrC10792_p2, RrC1298_p2, RrC1742_p1, RrC5026_p1, RrC13402_p1, RrC14485_p1, RrC2070_p1, RrC11233_p1, RrC5657_p4, RrC4133_p3, RrC212_p5, RrC18477_p1, RrC914_p6, RrC12317_p2, RrC18802_p1, RrC945_p2, RrC9090_p1, RrC17935_p2, RrC15708_p1, RrC5686_p1, RrC9215_p1, RrC10657_p1, RrC12216_p1,
RrC10_p11, RrC2788_p5, RrC845_p5, RrC8_p10, RrC13002_p1, RrC17068_p1, RrC6829_p1, RrC198_p4, RrC11296_p1, RrC12548_p1, RrC493_p1, RrC15794_p1, RrC7454_p2, RrC4239_p2, RrC6506_p1, RrC10824_p1, RrC395_p2, RrC5357_p1, RrC17783_p1, RrC2490_p2, RrC255_p5, RrC1554_p3, RrC2348_p2, RrC5815_p1, RrC878_p2,
RrC1592_p1, RrC2237_p2, RrC1543_p2, RrC1859_p1, RrC2161_p3, RrC1906_p1, RrC28704_p1, RrC48_p17, RrC20425_p1, RrC1194_p3, RrC5172_p1, RrC307_p1, RrC9163_p2, RrC28453_p1, RrC292_p11, RrC6065_p1, RrC4566_p2, RrC4423_p1, RrC48_p8, RrC10430_p1, RrC4007_p2, RrC3297_p1, RrC19589_p1, RrC3116_p3, RrC7294_p1,
RrC7398_p2, RrC1310_p3, RrC1079_p2, RrC384_p5, RrC2778_p5, RrC368_p2, RrC4525_p1, RrC5809_p1, RrC4656_p1, RrC12592_p1, RrC333_p5, RrC16079_p1, RrC8053_p1, RrC814_p6, RrC121_p12, RrC3825_p1, RrC1427_p1, RrC9509_p3, RrC8765_p2, RrC3669_p3, RrC2092_p1, RrC5703_p2, RrC249_p1, RrC17489_p1, RrC2793_p2,
RrC13693_p1, RrC3013_p3, RrC2096_p1, RrC3047_p2, RrC14968_p1, RrC13534_p1, RrC8937_p1, RrC934_p2, RrC281_p5, RrC18698_p1, RrC1118_p4, RrC497_p8, RrC2135_p1, RrC13488_p1, RrC5413_p1, RrC10885_p1, RrC106_p5, RrC12353_p1, RrC1717_p7, RrC3544_p1, RrC645_p4, RrC10425_p1, RrC1394_p2, RrC3307_p3, RrC2014_p2,
RrC10044_p2, RrC5133_p3, RrC7879_p1, RrC20679_p1, RrC10288_p1, RrC1185_p1, RrC6882_p1, RrC6486_p1, RrC7975_p2, RrC13177_p1, RrC3561_p3, RrC26138_p1, RrC5203_p1, RrC5705_p2, RrC5747_p2, RrC2055_p3, RrC9653_p1, RrC1849_p2, RrC130_p7, RrC7687_p4, RrC546_p1, RrC3743_p1, RrC541_p5, RrC2669_p1, RrC18970_p1,
RrC7796_p1, RrC5376_p3, RrC4574_p4, RrC227_p4, RrC7761_p1, RrC1985_p5, RrC27268_p1, RrC9467_p1, RrC9498_p1, RrC8974_p2, RrC11177_p1, RrC9917_p2, RrC12254_p1, RrC1543_p3, RrC18996_p1, RrC4357_p1, RrC372_p6, RrC8397_p2, RrC3501_p1, RrC312_p5, RrC19082_p1, RrC27_p6, RrC1152_p5, RrC1519_p2, RrC4993_p2,
RrC259_p7, RrC809_p2, RrC1118_p2, RrC2537_p2, RrC2312_p1, RrC22262_p1, RrC4157_p4, RrC1040_p6, RrC4744_p1, RrC200_p5, RrC306_p7, RrC244_p6, RrC14021_p1, RrC7494_p1, RrC10562_p1, RrC28999_p1, RrC459_p1, RrC2453_p1, RrC1440_p3, RrC13266_p1, RrC4834_p2, RrC1605_p3, RrC1711_p5, RrC4328_p1, RrC3152_p3,
RrC13066_p2, RrC625_p2, RrC1053_p1, RrC2691_p3, RrC169_p12, RrC3326_p2, RrC1935_p3, RrC11552_p2, RrC13_p12, RrC734_p1, RrC4775_p1, RrC3229_p4, RrC2123_p2, RrC6900_p2, RrC3413_p1, RrC2846_p3, RrC3714_p2, RrC19630_p1, RrC386_p5, RrC1657_p3, RrC2011_p2, RrC12308_p1, RrC14586_p1, RrC4899_p1, RrC150_p6,
RrC8383_p1, RrC6055_p1, RrC12245_p1, RrC2759_p1, RrC3740_p3, RrC785_p5, RrC11070_p1, RrC10878_p1, RrC7207_p2, RrC392_p3, RrC24749_p1, RrC3038_p1, RrC1_p18, RrC620_p1, RrC6974_p1, RrC315_p7, RrC701_p4, RrC15453_p1, RrC170_p6, RrC539_p9, RrC4924_p5, RrC266_p5, RrC4065_p1, RrC2479_p3, RrC17236_p1,
RrC406_p5, RrC46877_p1, RrC17436_p1, RrC8468_p2, RrC36479_p1, RrC10738_p1, RrC13465_p1, RrC5801_p1, RrC4319_p3, RrC6485_p3, RrC1229_p1, RrC1886_p1, RrC933_p2, RrC602_p1, RrC3010_p3, RrC3_p8, RrC11297_p1, RrC918_p2, RrC1027_p3, RrC7342_p1, RrC11934_p1, RrC9751_p3, RrC8461_p2, RrC3117_p3, RrC14140_p1,
RrC5485_p1, RrC43_p5, RrC5200_p2, RrC1452_p1, RrC5857_p2, RrC1008_p4, RrC10807_p2, RrC42966_p1, RrC84_p11, RrC4970_p1, RrC16194_p1, RrC2242_p2, RrC1370_p3, RrC5946_p2, RrC5309_p1, RrC3181_p2, RrC837_p3, RrC3352_p1, RrC10159_p2, RrC8507_p1, RrC17132_p1, RrC7538_p1, RrC13076_p1, RrC930_p6, RrC1158_p2,
RrC3034_p2, RrC10366_p1, RrC19447_p1, RrC7132_p1, RrC874_p1, RrC8650_p1, RrC2428_p3, RrC12747_p1, RrC3146_p1, RrC153_p2, RrC1104_p4, RrC1443_p1, RrC7626_p1, RrC1266_p6, RrC3134_p4, RrC13764_p2, RrC14605_p1, RrC3565_p1, RrC4953_p3, RrC40422_p1, RrC5597_p1, RrC10083_p2, RrC14250_p1, RrC1878_p1, RrC1265_p2,
RrC13500_p1, RrC851_p4, RrC307_p5, RrC27150_p1, RrC10293_p1, RrC2403_p2, RrC426_p3, RrC11281_p1, RrC2040_p3, RrC64262_p1, RrC4150_p1, RrC2293_p1, RrC7690_p1, RrC7181_p1, RrC633_p2, RrC11711_p2, RrC10270_p2, RrC13676_p1, RrC7264_p1, RrC1153_p1, RrC5625_p2, RrC25305_p1, RrC2287_p3, RrC18411_p1, RrC632_p1,
RrC5863_p1, RrC3586_p5, RrC85_p8, RrC1104_p5, RrC1180_p5, RrC6704_p2, RrC4719_p1, RrC1618_p2, RrC3465_p2, RrC1699_p3, RrC2067_p2, RrC14949_p1, RrC27514_p1, RrC6407_p1, RrC19724_p1, RrC8618_p1, RrC7049_p2, RrC105_p3, RrC2368_p4, RrC3015_p3, RrC18699_p1, RrC19290_p1, RrC11718_p1, RrC13028_p1, RrC6417_p1,
RrC9262_p1, RrC15945_p1, RrC222_p2, RrC23587_p1, RrC21855_p1, RrC9172_p1, RrC10728_p2, RrC4341_p1, RrC3523_p3, RrC92_p3, RrC2291_p2, RrC299_p2, RrC7292_p1, RrC396_p13, RrC16655_p1, RrC7272_p2, RrC4675_p3, RrC3197_p1, RrC418_p3, RrC2388_p1, RrC1819_p3, RrC935_p3, RrC2522_p5, RrC15828_p1, RrC4925_p3,
RrC24129_p1, RrC32957_p1, RrC102_p13, RrC6313_p2, RrC14215_p2, RrC1561_p6, RrC2546_p2, RrC435_p9, RrC14695_p1, RrC24641_p1, RrC24478_p1, RrC170_p7, RrC6982_p3, RrC4249_p1, RrC7130_p2, RrC2531_p2, RrC16914_p1, RrC169_p11, RrC644_p1, RrC6_p4, RrC8634_p1, RrC13800_p1, RrC2431_p2, RrC10519_p2, RrC5212_p1,
RrC5097_p3, RrC3800_p3, RrC2422_p2, RrC947_p5, RrC4395_p2, RrC1414_p1, RrC1750_p1, RrC9499_p2, RrC91_p4, RrC7541_p2, RrC2193_p1, RrC16565_p2, RrC1771_p4, RrC4563_p4, RrC8072_p2, RrC188_p5, RrC2067_p5, RrC438_p4, RrC181_p8, RrC21182_p1, RrC7304_p1, RrC667_p1, RrC11577_p1, RrC3933_p2, RrC77_p10,
RrC2837_p3, RrC496_p4, RrC8545_p1, RrC525_p7, RrC7495_p1, RrC15240_p2, RrC1338_p3, RrC2146_p3, RrC3393_p1, RrC4330_p2, RrC8861_p1, RrC4973_p2, RrC958_p1, RrC156_p4, RrC4356_p2, RrC7206_p2, RrC1087_p1, RrC1118_p3, RrC4545_p1, RrC3632_p4, RrC11344_p1, RrC14993_p1, RrC4218_p1, RrC2133_p2, RrC852_p6,
RrC15006_p1, RrC9456_p1, RrC4614_p1, RrC9137_p2, RrC6355_p2, RrC14538_p1, RrC17929_p1, RrC15148_p1, RrC5350_p1, RrC15095_p2, RrC11267_p1, RrC13299_p1, RrC5171_p1, RrC180_p4, RrC7172_p2, RrC503_p3, RrC823_p6, RrC12493_p1, RrC1606_p4, RrC24434_p1, RrC65_p6, RrC3011_p2, RrC12310_p1, RrC6244_p1, RrC119_p3,
RrC25143_p1, RrC1133_p6, RrC3027_p4, RrC12120_p2, RrC4093_p2, RrC6409_p2, RrC1534_p1, RrC455_p3, RrC4240_p2, RrC824_p5, RrC2991_p3, RrC15232_p1, RrC1890_p2, RrC182_p5, RrC273_p3, RrC4522_p1, RrC3607_p2, RrC1778_p2, RrC738_p4, RrC2477_p2, RrC3247_p1, RrC2031_p2, RrC200_p4, RrC2093_p4, RrC1482_p4,
RrC2361_p3, RrC8123_p2, RrC9546_p1, RrC9522_p2, RrC13048_p1, RrC21234_p1, RrC3284_p3, RrC4350_p2, RrC740_p4, RrC15220_p1, RrC27266_p1, RrC32510_p1, RrC774_p6, RrC35235_p1, RrC3103_p5, RrC19960_p1, RrC1636_p3, RrC26_p16, RrC146_p2, RrC2543_p1, RrC18402_p1, RrC135_p7, RrC16629_p1, RrC953_p5, RrC1040_p5,
RrC857_p1, RrC2947_p4, RrC1077_p3, RrC4523_p2, RrC3831_p3, RrC3249_p1, RrC3549_p1, RrC1811_p2, RrC7158_p2, RrC2660_p2, RrC1150_p3, RrC26733_p1, RrC4729_p3, RrC515_p4, RrC9478_p1, RrC1652_p4, RrC13000_p1, RrC3669_p1, RrC5756_p2, RrC412_p8, RrC1284_p6, RrC1469_p5, RrC3083_p3, RrC48_p1, RrC3229_p5,
RrC9919_p1, RrC3704_p1, RrC15977_p1, RrC2182_p2, RrC4964_p2, RrC13891_p1, RrC8310_p2, RrC14167_p2, RrC7541_p1, RrC1543_p4, RrC7198_p1, RrC25945_p1, RrC10196_p2, RrC7266_p1, RrC4188_p3, RrC4155_p1, RrC6195_p2, RrC50_p9, RrC1876_p3, RrC11660_p1, RrC2036_p3, RrC6005_p3, RrC2311_p2, RrC5438_p5, RrC7337_p1,
RrC49_p2, RrC878_p4, RrC61_p7, RrC6001_p1, RrC6094_p1, RrC42_p6, RrC5808_p3, RrC13768_p1, RrC12550_p2, RrC212_p3, RrC322_p7, RrC778_p6, RrC499_p1, RrC2802_p2, RrC1965_p1, RrC326_p3, RrC11268_p1, RrC619_p4, RrC7975_p1, RrC407_p6, RrC349_p2, RrC3612_p2, RrC63_p4, RrC4196_p1, RrC17858_p1,
RrC7200_p1, RrC14346_p1, RrC22171_p1, RrC772_p2, RrC6015_p1, RrC2248_p1, RrC10383_p1, RrC2141_p1, RrC6710_p1, RrC21094_p1, RrC4478_p2, RrC667_p2, RrC10022_p1, RrC5287_p1, RrC3585_p2, RrC32_p11, RrC936_p4, RrC14648_p1, RrC274_p3, RrC4222_p2, RrC357_p2, RrC104_p9, RrC8815_p1, RrC8641_p1, RrC1013_p6,
RrC998_p6, RrC1735_p1, RrC14185_p1, RrC9109_p2, RrC4230_p1, RrC2020_p1, RrC12173_p1, RrC36009_p1, RrC13620_p1, RrC8470_p1, RrC21204_p1, RrC638_p5, RrC8629_p2, RrC5470_p1, RrC8313_p1, RrC6475_p3, RrC10911_p1, RrC2480_p5, RrC736_p2, RrC9706_p1, RrC3064_p2, RrC13042_p1, RrC84_p7, RrC20701_p1, RrC231_p8,
RrC5318_p3, RrC4817_p3, RrC300_p4, RrC7818_p1, RrC8077_p3, RrC328_p6, RrC9050_p2, RrC20830_p1, RrC2504_p1, RrC2395_p3, RrC1178_p1, RrC6893_p1, RrC285_p5, RrC19587_p1, RrC6187_p1, RrC7598_p1, RrC1748_p4, RrC3370_p2, RrC32190_p1, RrC6058_p2, RrC527_p3, RrC6861_p2, RrC12605_p2, RrC6126_p1, RrC591_p4,
RrC6569_p1, RrC1060_p3, RrC2_p9, RrC27046_p1, RrC5648_p3, RrC962_p1, RrC3684_p2, RrC960_p2, RrC838_p3, RrC383_p4, RrC2534_p3, RrC3835_p2, RrC2849_p1, RrC176_p5, RrC3573_p1, RrC6951_p2, RrC5964_p3, RrC10592_p3, RrC13802_p1, RrC4563_p3, RrC6870_p1, RrC7544_p2, RrC1847_p3, RrC3953_p4, RrC48677_p1,
RrC18733_p1, RrC9593_p1, RrC9392_p3, RrC516_p2, RrC16443_p2, RrC12041_p1, RrC3093_p2, RrC5208_p1, RrC181_p4, RrC10776_p1, RrC2534_p1, RrC2551_p3, RrC1859_p5, RrC10651_p1, RrC5675_p1, RrC9560_p4, RrC120_p5, RrC3804_p4, RrC7421_p3, RrC41_p7, RrC6003_p1, RrC14779_p3, RrC23647_p1, RrC167_p3, RrC1719_p4,
RrC5810_p2, RrC457_p8, RrC12107_p1, RrC9021_p1, RrC1651_p4, RrC7892_p1, RrC2147_p3, RrC52_p7, RrC527_p4, RrC10844_p2, RrC2505_p2, RrC2860_p5, RrC10571_p1, RrC1327_p1, RrC12_p4, RrC5177_p1, RrC4983_p1, RrC1992_p4, RrC7092_p1, RrC5716_p2, RrC31020_p1, RrC9230_p2, RrC3311_p2, RrC13306_p1, RrC14266_p1,
RrC9211_p2, RrC4120_p2, RrC8866_p2, RrC5580_p1, RrC1690_p1, RrC965_p4, RrC347_p8, RrC1555_p2, RrC2823_p1, RrC7405_p2, RrC1299_p5, RrC10407_p1, RrC20664_p1, RrC15_p7, RrC12096_p1, RrC763_p4, RrC843_p3, RrC8124_p1, RrC5060_p2, RrC9158_p1, RrC17316_p1, RrC1433_p2, RrC2170_p4, RrC2573_p3, RrC8317_p2,
RrC6215_p5, RrC2763_p1, RrC2777_p3, RrC190_p5, RrC21587_p1, RrC1822_p5, RrC11131_p1, RrC910_p1, RrC120_p10, RrC3167_p2, RrC2049_p7, RrC19246_p2, RrC794_p1, RrC10376_p2, RrC14904_p1, RrC11895_p1, RrC8649_p2, RrC2522_p1, RrC1443_p5, RrC23234_p1, RrC22414_p1, RrC4232_p1, RrC19473_p1, RrC1092_p4, RrC3438_p4,
RrC3316_p2, RrC1300_p2, RrC18846_p2, RrC21265_p1, RrC21893_p1, RrC19097_p1, RrC27681_p1, RrC859_p5, RrC1998_p1, RrC1_p27, RrC11635_p1, RrC17308_p1, RrC2823_p2, RrC5613_p1, RrC1058_p3, RrC3108_p2, RrC1348_p1, RrC12_p15, RrC11505_p3, RrC2165_p3, RrC795_p7, RrC4118_p2, RrC3338_p3, RrC552_p1, RrC11106_p1,
RrC299_p6, RrC546_p5, RrC743_p3, RrC22885_p1, RrC27111_p1, RrC1350_p4, RrC283_p5, RrC778_p5, RrC4272_p1, RrC8877_p1, RrC14446_p1, RrC1432_p6, RrC18596_p1, RrC906_p6, RrC1071_p1, RrC2898_p1, RrC12_p2, RrC4933_p2, RrC2671_p1, RrC4193_p2, RrC2003_p1, RrC128_p8, RrC2166_p4, RrC136_p10, RrC36_p4,
RrC579_p1, RrC20625_p1, RrC8419_p2, RrC7642_p1, RrC16571_p2, RrC1505_p3, RrC1214_p4, RrC4216_p1, RrC7_p12, RrC590_p8, RrC2_p21, RrC25963_p1, RrC454_p6, RrC17927_p1, RrC6715_p2, RrC3806_p1, RrC27869_p1, RrC11211_p2, RrC1319_p3, RrC324_p2, RrC357_p10, RrC1035_p2, RrC5594_p3, RrC828_p1, RrC2331_p1,
RrC4905_p1, RrC13973_p1, RrC5432_p6, RrC507_p1, RrC14426_p1, RrC427_p6, RrC2567_p2, RrC1_p9, RrC700_p6, RrC19928_p1, RrC7015_p1, RrC3310_p2, RrC507_p2, RrC11173_p1, RrC2031_p1, RrC1754_p6, RrC14_p4, RrC9733_p2, RrC4153_p1, RrC121_p7, RrC2049_p9, RrC1947_p1, RrC253_p4, RrC381_p3, RrC1016_p4,
RrC803_p3, RrC7130_p1, RrC412_p7, RrC83_p9, RrC16237_p1, RrC6622_p1, RrC678_p4, RrC68_p4, RrC6068_p2, RrC19858_p1, RrC17507_p1, RrC5507_p1, RrC559_p3, RrC16910_p2, RrC178_p9, RrC11612_p1, RrC2186_p1, RrC2107_p7, RrC22676_p1, RrC55_p2, RrC557_p3, RrC288_p2, RrC37_p10, RrC2666_p1, RrC5712_p1,
RrC19444_p1, RrC14398_p2, RrC15713_p1, RrC6321_p1, RrC7611_p2, RrC7821_p2, RrC2153_p2, RrC14908_p1, RrC5581_p1, RrC4969_p3, RrC17015_p1, RrC6695_p1, RrC6163_p2, RrC8053_p2, RrC39778_p1, RrC3722_p2, RrC4109_p1, RrC998_p5, RrC23245_p1, RrC278_p3, RrC1880_p3, RrC6787_p2, RrC5410_p2, RrC1525_p4, RrC10850_p1,
RrC10412_p1, RrC9481_p1, RrC19836_p1, RrC1438_p3, RrC7686_p3, RrC3530_p1, RrC23113_p1, RrC2200_p4, RrC23219_p1, RrC12181_p1, RrC30590_p1, RrC2120_p3, RrC823_p2, RrC16358_p2, RrC4052_p2, RrC15369_p1, RrC2073_p2, RrC2113_p2, RrC5561_p1, RrC75_p4, RrC1031_p3, RrC3670_p1, RrC19013_p1, RrC217_p3, RrC5371_p1,
RrC2018_p1, RrC2316_p2, RrC1672_p3, RrC15881_p1, RrC8234_p1, RrC862_p6, RrC9111_p1, RrC9818_p1, RrC3906_p1, RrC419_p4, RrC442_p4, RrC44_p9, RrC3100_p2, RrC777_p6, RrC23351_p1, RrC8414_p3, RrC416_p10, RrC170_p10, RrC907_p6, RrC992_p5, RrC470_p4, RrC3607_p1, RrC5762_p1, RrC8411_p1, RrC21708_p1,
RrC2810_p1, RrC27163_p1, RrC3982_p4, RrC924_p2, RrC1445_p3, RrC987_p4, RrC892_p4, RrC45_p14, RrC728_p6, RrC11345_p1, RrC86_p8, RrC16901_p1, RrC1862_p4, RrC2855_p2, RrC996_p3, RrC6711_p1, RrC145_p5, RrC4417_p1, RrC1337_p3, RrC3284_p2, RrC21113_p1, RrC6861_p3, RrC3437_p1, RrC8243_p1, RrC656_p5,
RrC4054_p2, RrC103_p3, RrC1118_p5, RrC1548_p5, RrC7037_p2, RrC882_p3, RrC4294_p1, RrC79_p2, RrC3639_p2, RrC420_p5, RrC486_p6, RrC5451_p2, RrC25611_p1, RrC7921_p4, RrC2647_p1, RrC598_p7, RrC46_p6, RrC1580_p5, RrC10137_p1, RrC376_p8, RrC2937_p1, RrC1389_p1, RrC2473_p2, RrC610_p6, RrC1496_p4,
RrC6652_p1, RrC1984_p2, RrC25651_p1, RrC2578_p1, RrC4714_p1, RrC2295_p2
